Organism: Ovis aries

Ligands in cell-cell communication lists:
- GAS6: listed by ConnectomeDB2025; inferred from the human pair; PMID 25074926, 8621659, 8939948
- LGALS3: listed by ConnectomeDB2025; inferred from the human pair; PMID 32664510
- PROS1: listed by ConnectomeDB2025; inferred from the human pair; PMID 25074926, 7867073, 8641360
- TULP1: listed by ConnectomeDB2025; inferred from the human pair; PMID 20978472

Receptor: TYRO3